Organism: Citrus clementina
Source: MapMan bin assignment (PLAZA 5.0)

Proton-translocating pyrophosphatase (2):
LOC18036827, LOC18055804

Proton-translocating pyrophosphatase (1):
- LOC18053655 (pyrophosphate-energized membrane proton pump 2)

MapMan bin: Solute transport > primary active transport > VHP PPase family
Identifier: 24.1.4
Parent bin: Solute transport > primary active transport
Child terms with annotated genes: Solute transport > primary active transport > VHP PPase family > proton-translocating pyrophosphatase (VHP1) (2); Solute transport > primary active transport > VHP PPase family > proton-translocating pyrophosphatase (VHP2) (1)
